AGORA2 Eubacterium desmolans ATCC 43058: Aminosugar metabolism
Organism: Eubacterium desmolans ATCC 43058
12 reactions and 14 genes.

- N-acetyl-D-glucosamine 6-phosphate(2-) + H2O -> Acetate + D-Glucosamine 6-phosphate in the cytosol. N-Acetylglucosamine-6-Phosphate Deacetylase (EC 3.5.1.25), encoded by g.241166.CDS.516. Rhea 22939; KEGG R02059; MetaNetX MNXR95528.
- D-Glucosamine 6-phosphate + H2O -> D-Fructose 6-phosphate + Ammonium in the cytosol. Glucosamine-6-Phosphate Deaminase (EC 3.5.99.6), encoded by g.241166.CDS.1333. Rhea 12175; KEGG R00765; MetaNetX MNXR99905.
- D-Fructose 6-phosphate + L-glutamine -> D-Glucosamine 6-phosphate + L-glutamate in the cytosol. Glutamine-Fructose-6-Phosphate Transaminase (EC 2.6.1.16), encoded by g.241166.CDS.828 or g.241166.CDS.1037. MetaNetX MNXR100107.
- N,N-diacetylchitobiose + H2O <-> 2 N-acetyl-D-glucosamine in the cytosol. Hexosaminidase (EC 3.2.1.52), encoded by g.241166.CDS.2465. MetaNetX MNXR5635.
- CDPglucose -> CDP-4-dehydro-6-deoxy-D-glucose + H2O in the cytosol. CDPglucose 4,6-hydro-lyase (EC 4.2.1.45), encoded by g.241166.CDS.1931. MetaNetX MNXR15051.
- N-acetylneuraminate + CTP -> CMP-N-acetyl-beta-neuraminate(2-) + Diphosphate in the cytosol. CMP Sialic Acid Synthase (EC 2.7.7.43), encoded by g.241166.CDS.205. MetaNetX MNXR68555.
- N-Acetyl-D-glucosamine 1-phosphate + H+ + UTP -> Diphosphate + UDP-N-acetyl-alpha-D-glucosamine(2-) in the cytosol. UDP-N-Acetylglucosamine Diphosphorylase (EC 2.7.7.23), encoded by (g.241166.CDS.190 and g.241166.CDS.190) or g.241166.CDS.1834. MetaNetX MNXR105033.
- UDP-N-acetyl-alpha-D-glucosamine(2-) <-> UDP-N-acetyl-D-mannosamine in the cytosol. UDP-N-acetylglucosamine 2-epimerase (EC 5.1.3.14), encoded by g.241166.CDS.399. MetaNetX MNXR55976.
- UDP-N-acetyl-D-mannosamine + Undecaprenyl diphospho N-acetyl-glucosamine <-> N-Acetyl-beta-D-mannosaminyl-1,4-N-acetyl-D- glucosaminyldiphosphoundecaprenol + H+ + UDP in the cytosol. beta-1,4-N-acetylmannosaminyltransferase (EC 2.4.1.187), encoded by g.241166.CDS.142. MetaNetX MNXR71097.
- H2O + UDP-N-acetyl-alpha-D-glucosamine(2-) <-> N-acetyl-D-mannosamine + H+ + UDP in the cytosol. UDP-N-acetyl-D-glucosamine 2-epimerase (Hydrolysis) (EC 3.2.1.183, 5.1.3.14, 5.1.3.7), encoded by g.241166.CDS.399. KEGG R00414; MetaNetX MNXR105025.
- UDP-N-acetyl-alpha-D-glucosamine(2-) <-> UDP-N-acetyl-D-galactosamine(2-) in the cytosol. UDP-N-Acetylglucosamine 4-Epimerase (EC 5.1.3.7), encoded by g.241166.CDS.1370 or g.241166.CDS.1443. MetaNetX MNXR55978.
- Phosphoenolpyruvate + UDP-N-acetyl-alpha-D-glucosamine(2-) <-> phosphate + UDP-N-acetyl-3-O-(1-carboxyvinyl)-D-glucosamine in the cytosol. UDP-N-acetylglucosamine 1-carboxyvinyltransferase (EC 2.5.1.7), encoded by g.241166.CDS.1535. MetaNetX MNXR55980.

Genes: g.241166.CDS.516, g.241166.CDS.2465, g.241166.CDS.1931, g.241166.CDS.205, g.241166.CDS.1333, g.241166.CDS.828, g.241166.CDS.1037, g.241166.CDS.142, g.241166.CDS.399, g.241166.CDS.1370, g.241166.CDS.1443, g.241166.CDS.1535, g.241166.CDS.190, g.241166.CDS.1834